model_VN_M9_vio-o2 (27410/group-assignment-2021-group_1_vibrio_natriegens_2021): Glyoxylate Metabolism
Organism: Vibrio natriegens NBRC 15636 = ATCC 14048 = DSM 759
3 reactions and 3 genes.
The model file names no subsystems; reactions are grouped by the subsystem or pathway that their identifiers have in BiGG, VMH, KEGG or MetaCyc, so a group may be only a fragment of its pathway.

reaction | equation | compartment | EC | gene rule | PMID
Glycerate kinase | ATP + (R)-Glycerate → 3-Phospho-D-glycerate + ADP + H+ | cytosol | 2.7.1.31 | WP_020333929.1 or WP_020335104.1 | -
Glycolate dehydrogenase (NAD) | Glyoxylate + H+ + Nicotinamide adenine dinucleotide - reduced → Glycolate + Nicotinamide adenine dinucleotide | cytosol | 1.1.1.79 | WP_020334702.1 | -
Glycolate dehydrogenase (NADP) | Glyoxylate + H+ + Nicotinamide adenine dinucleotide phosphate - reduced → Glycolate + Nicotinamide adenine dinucleotide phosphate | cytosol | 1.1.1.79 | WP_020334702.1 | -

Genes: WP_020333929.1, WP_020335104.1, WP_020334702.1